UMP biosynthesis via salvage pathway in Thauera humireducens

Class: Pyrimidine metabolism. Proteins placed by automatic annotation (unreviewed entries).

Sub-pathway: UMP from uracil
Step 1 of 1: uracil phosphoribosyltransferase (EC 2.4.2.9). Genes: upp (AC731_016485, A0A127K923)
  UMP + diphosphate = 5-phospho-alpha-D-ribose 1-diphosphate + uracil [RHEA:13017]
